A KEGG organism pathway
Organism: Chionomys nivalis (European snow vole) (Eukaryotes > Animals > Mammals > Rodents)
The steps and any description are KEGG's general ones. This genome's genes are matched to them by orthology.
Only part of this genome's gene assignments is listed here.

## Interactions and regulation (reference wiring, genes placed by orthology)
* Ethanol inhibits Grin1 group (Grin1, Grin2a, Grin2c, Grin2d, Grin3b).
* Hdac2 group (Hdac2, Hdac1, Hdac3, Hdac4, Hdac5, Hdac6, Hdac7, Hdac8, Hdac10, Hdac11) binds the complex of 130879240 [H2A] + 130885927 [H2B].
* Dopamine activates Drd2 and Drd1.
* Drd2 activates Gnai1 group (Gnai1, Gnai2, Gnai3, Gnb1, Gnb4, Gnb5, Gng3, Gng4, Gng10, Gng14, Gng12, Gngt1, Gngt2, 130864579 [GNG5], 130876612 [GNG7], 130867342 [GNG10], 130888213 [GNG11]).
* Gnai1 group activates Adcy5.
* Adcy5 activates 3',5'-Cyclic AMP.
* 3',5'-Cyclic AMP activates Prkaca/Prkacb.
* Prkaca/Prkacb activates Creb1 group (Creb1, Atf2, Atf4, Creb3l2, Creb3l1, Creb3, Creb3l4, Creb5, Atf6b, 130876082 [CREB3], 130876108 [CREB3]) by phosphorylation.
* Creb1 group induces expression of Crh, Npy and Bdnf.
* Bdnf activates Ntrk2.
* Drd1 activates 130881613 [GNAS].
* 130881613 [GNAS] activates Adcy5.
* Ethanol inhibits Slc29a3/Slc29a1/Slc29a2.
* Adenosine activates Adora2a/Adora2b.
* Adora2a/Adora2b activates 130881613 [GNAS].
* Sos2/Sos1 activates Hras/Kras/Nras.
* Hras/Kras/Nras activates Araf/Braf/Raf1.
* Araf/Braf/Raf1 activates Map2k1 by phosphorylation.
* Map2k1 activates Mapk1/Mapk3 by phosphorylation.
* Mapk1/Mapk3 indirectly induces expression of Pdyn.
* 130873132 [CALM] activates Camkk1/Camkk2 and Hras/Kras/Nras.
* Mapk1/Mapk3 indirectly activates Creb1 group.
* Creb1 group induces expression of Fosb.
* Camkk1/Camkk2 activates Camk4.
* Camk4 activates Creb1 group by phosphorylation.
* Ppp1cc/Ppp1ca/Ppp1cb inhibits Grin1 group by dephosphorylation.
* Pkia inhibits Prkaca/Prkacb.
* Prkaca/Prkacb activates Grin1 group by phosphorylation.

## Genes
* Maob (130867628): monoamine oxidase [K00274; EC 1.4.3.4]
* Maoa (130867798): monoamine oxidase [K00274; EC 1.4.3.4]
* Th (130880089): tyrosine 3-monooxygenase [K00501; EC 1.14.16.2]
* Camkk1 (130877227): calcium/calmodulin-dependent protein kinase kinase 1 [K00908; EC 2.7.11.17]
* Ddc (130875819): aromatic-L-amino-acid/L-tryptophan decarboxylase [K01593; EC 4.1.1.28, 4.1.1.105]
* 130873132: calmodulin-1-like [K02183]
* Hras (130879458): GTPase HRas [K02833]
* Sos2 (130882494): son of sevenless [K03099]
* Sos1 (130889027): son of sevenless [K03099]
* Drd1 (130885893): dopamine receptor D1 [K04144]
* Drd2 (130873085): dopamine receptor D2 [K04145]
* Adora2a (130861956): adenosine receptor A2a [K04266]
* Adora2b (130878112): adenosine receptor A2b [K04267]
* Prkaca (130863702): protein kinase A [K04345; EC 2.7.11.11]
* Prkacb (130889394): protein kinase A [K04345; EC 2.7.11.11]
* Gng14 (130863935): guanine nucleotide-binding protein G(I)/G(S)/G(O) subunit gamma-12 [K04347]
* Gng12 (130885117): guanine nucleotide-binding protein G(I)/G(S)/G(O) subunit gamma-12 [K04347]
* Bdnf (130881915): brain-derived neurotrophic factor [K04355]
* Ntrk2 (130885829): neurotrophic tyrosine kinase receptor type 2 [K04360; EC 2.7.10.1]
* Grb2 (130878630): growth factor receptor-bound protein 2 [K04364]
* Braf (130870539): B-Raf proto-oncogene serine/threonine-protein kinase [K04365; EC 2.7.11.1]
* Raf1 (130886275): RAF proto-oncogene serine/threonine-protein kinase [K04366; EC 2.7.11.1]
* Map2k1 (130872680): mitogen-activated protein kinase kinase 1 [K04368; EC 2.7.12.2]
* Mapk1 (130870805): mitogen-activated protein kinase 1/3 [K04371; EC 2.7.11.24]
* Mapk3 (130879475): mitogen-activated protein kinase 1/3 [K04371; EC 2.7.11.24]
* Atf4 (130888772): cyclic AMP-dependent transcription factor ATF-4 [K04374]
* Atf2 (130864646): cyclic AMP-dependent transcription factor ATF-2 [K04450]
* Gnb1 (130883524): guanine nucleotide-binding protein G(I)/G(S)/G(T) subunit beta-1 [K04536]
* Gnb4 (130865890): guanine nucleotide-binding protein subunit beta-4 [K04538]
* Gnb5 (130873764): guanine nucleotide-binding protein subunit beta-5 [K04539]
* Gng3 (130879631): guanine nucleotide-binding protein G(I)/G(S)/G(O) subunit gamma-3 [K04540]
* Gng4 (130885746): guanine nucleotide-binding protein G(I)/G(S)/G(O) subunit gamma-4 [K04541]
* 130864579: guanine nucleotide-binding protein G(I)/G(S)/G(O) subunit gamma-5 [K04542]
* 130876612: guanine nucleotide-binding protein G(I)/G(S)/G(O) subunit gamma-7 [K04543]
* 130867342: guanine nucleotide-binding protein G(I)/G(S)/G(O) subunit gamma-10 [K04545]
* Gng10 (130888047): guanine nucleotide-binding protein G(I)/G(S)/G(O) subunit gamma-10 [K04545]
* 130888213: guanine nucleotide-binding protein G(I)/G(S)/G(O) subunit gamma-11 [K04546]
* Gngt1 (130885875): guanine nucleotide-binding protein G(T) subunit gamma-T1 [K04548]
* Gngt2 (130877417): guanine nucleotide-binding protein G(I)/G(S)/G(O) subunit gamma-T2 [K04549]
* Gnai1 (130866963): guanine nucleotide-binding protein G(i) subunit alpha [K04630]
* Gnai2 (130872781): guanine nucleotide-binding protein G(i) subunit alpha [K04630]
* Gnai3 (130890223): guanine nucleotide-binding protein G(i) subunit alpha [K04630]
* 130881613: guanine nucleotide-binding protein G(s) subunit alpha [K04632]
* Slc6a3 (130887363): solute carrier family 6 (neurotransmitter transporter, dopamine) member 3 [K05036]
* Grin1 (130864812): glutamate receptor ionotropic, NMDA 1 [K05208]
* Grin2a (130876900): glutamate receptor ionotropic, NMDA 2A [K05209]
* Grin2c (130876809): glutamate receptor ionotropic, NMDA 2C [K05211]
* Grin2d (130868909): glutamate receptor ionotropic, NMDA 2D [K05212]
* Grin3b (130875724): glutamate receptor ionotropic, NMDA 3B [K05214]
* Npy (130884388): neuropeptide Y [K05232]
* Crh (130888144): corticotropin-releasing hormone [K05256]
* Camk4 (130886639): calcium/calmodulin-dependent protein kinase IV [K05869; EC 2.7.11.17]
* Creb1 (130864321): cyclic AMP-responsive element-binding protein 1 [K05870]
* Hdac2 (130870088): histone deacetylase 1/2 [K06067; EC 3.5.1.98]
* Hdac1 (130883784): histone deacetylase 1/2 [K06067; EC 3.5.1.98]
* Ppp1cc (130871236): serine/threonine-protein phosphatase PP1 catalytic subunit [K06269; EC 3.1.3.16]
* Ppp1ca (130880331): serine/threonine-protein phosphatase PP1 catalytic subunit [K06269; EC 3.1.3.16]
* Ppp1cb (130881747): serine/threonine-protein phosphatase PP1 catalytic subunit [K06269; EC 3.1.3.16]
* Shc1 (130889391): SHC-transforming protein 1 [K06279]
* Camkk2 (130870814): calcium/calmodulin-dependent protein kinase kinase 2 [K07359; EC 2.7.11.17]
* Kras (130872316): GTPase KRas [K07827]
* Nras (130889791): GTPase NRas [K07828]
* Adcy5 (130871078): adenylate cyclase 5 [K08045; EC 4.6.1.1]
* Slc18a1 (130862972): MFS transporter, DHA1 family, solute carrier family 18 (vesicular amine transporter), member A1/2 [K08155]
* Slc18a2 (130879832): MFS transporter, DHA1 family, solute carrier family 18 (vesicular amine transporter), member A1/2 [K08155]
* Araf (130867974): A-Raf proto-oncogene serine/threonine-protein kinase [K08845; EC 2.7.11.1]
* Fosb (130869849): protein FosB [K09029]
* Creb5 (130879277): cyclic AMP-responsive element-binding protein 5 [K09047]
* 130876082: cyclic AMP-responsive element-binding protein 3 [K09048]
* 130876108: cyclic AMP-responsive element-binding protein 3 [K09048]
* Creb3l2 (130879071): cyclic AMP-responsive element-binding protein 3 [K09048]
* Creb3l1 (130881356): cyclic AMP-responsive element-binding protein 3 [K09048]
* Creb3 (130888190): cyclic AMP-responsive element-binding protein 3 [K09048]
* Creb3l4 (130889670): cyclic AMP-responsive element-binding protein 3 [K09048]
* Atf6b (130862206): cyclic AMP-dependent transcription factor ATF-6 beta [K09049]
* 130879240: histone H2A.Z [K11251]
* 130885927: histone H2B type 1-H [K11252]
* 130885686: histone H3 [K11253]
* 130885708: histone H3 [K11253]
* Hdac3 (130886896): histone deacetylase 3 [K11404; EC 3.5.1.98]
* Hdac8 (130867600): histone deacetylase 8 [K11405; EC 3.5.1.98]
* Hdac4 (130863595): histone deacetylase 4/5 [K11406; EC 3.5.1.98]
* Hdac5 (130877939): histone deacetylase 4/5 [K11406; EC 3.5.1.98]
* Hdac6 (130867784): histone deacetylase 6 [K11407; EC 3.5.1.98]
* Hdac7 (130889166): histone deacetylase 7 [K11408; EC 3.5.1.98]
* Hdac11 (130874680): histone deacetylase 11 [K11418; EC 3.5.1.98]
* Slc29a3 (130861926): solute carrier family 29 (equilibrative nucleoside transporter), member 1/2/3 [K15014]
* Slc29a1 (130862113): solute carrier family 29 (equilibrative nucleoside transporter), member 1/2/3 [K15014]
* Slc29a2 (130880543): solute carrier family 29 (equilibrative nucleoside transporter), member 1/2/3 [K15014]
* Pdyn (130881549): proenkephalin B (prodynorphin) [K15840]
* Pkia (130888113): cAMP-dependent protein kinase inhibitor alpha [K15985]
* Shc2 (130875808): SHC-transforming protein 2 [K17447]
* Shc3 (130886139): SHC-transforming protein 3 [K17448]
* Shc4 (130881688): SHC-transforming protein 4 [K17449]
* Hdac10 (130888469): histone deacetylase 10 [K18671; EC 3.5.1.98]

Name of this pathway: Alcoholism - Chionomys nivalis (European snow vole)
KEGG pathway cnl05034
Class: Human Diseases > Substance dependence
